Fe-Mo cofactor biosynthesis in Paenibacillus polysaccharolyticus

Class: Cofactor biosynthesis. Proteins placed by automatic annotation (unreviewed entries).

Other members. Genes: SAMN05720606_101323 (A0A1G5BD17)
